Carbon metabolism in Zygosaccharomyces rouxii
Subsystem of ecModel_batch (Yeast-Species-GEMs, ec_Zygosaccharomyces_rouxii_GEM), a genome-scale metabolic model of Zygosaccharomyces rouxii. It holds 216 reactions and 89 genes.

reaction | equation | compartment | EC | gene rule | PMID
cysteine synthase | hydrogen sulfide + O-acetyl-L-serine → acetate + H+ + L-cysteine | cytoplasm | 2.5.1.47, 2.5.1.49 | C5E1M5_ZYGRC | -
acetyl-CoA synthetase (arm) | acetate + ATP + coenzyme A → pmet_r_0112 | cytoplasm | - | C5DSJ7_ZYGRC or C5DYN3_ZYGRC | -
acetyl-CoA synthetase (No1) | pmet_r_0112 + 4.1708e-06 prot_C5DSJ7 → acetyl-CoA + AMP + diphosphate | cytoplasm | - | C5DSJ7_ZYGRC | -
acetyl-CoA C-acetyltransferase | 2 acetyl-CoA → acetoacetyl-CoA + coenzyme A | cytoplasm | 2.3.1.9 | C5DPE5_ZYGRC | -
acetyl-CoA C-acetyltransferase (reversible) | acetoacetyl-CoA + coenzyme A → 2 acetyl-CoA | cytoplasm | 2.3.1.9 | C5DPE5_ZYGRC | -
malate synthase | acetyl-CoA + glyoxylate + H2O → (S)-malate + coenzyme A + H+ | cytoplasm | 2.3.3.9 | C5DSE8_ZYGRC | -
fumarase, cytoplasmic (reversible) | (S)-malate → fumarate + H2O | cytoplasm | 4.2.1.2 | C5DTE8_ZYGRC | -
fumarase, cytoplasmic | fumarate + H2O → (S)-malate | cytoplasm | 4.2.1.2 | C5DTE8_ZYGRC | -
malate dehydrogenase, cytoplasmic (No1) | (S)-malate + NAD + 1.5432e-05 prot_C5DSS7 → H+ + NADH + oxaloacetate | cytoplasm | - | C5DSS7_ZYGRC | -
phosphoenolpyruvate carboxykinase | ATP + oxaloacetate → ADP + carbon dioxide + phosphoenolpyruvate | cytoplasm | 4.1.1.49 | C5DSF5_ZYGRC | -
enolase (reversible) | H2O + phosphoenolpyruvate → 2-phospho-D-glyceric acid | cytoplasm | 4.2.1.11 | C5DTW4_ZYGRC | -
enolase | 2-phospho-D-glyceric acid → H2O + phosphoenolpyruvate | cytoplasm | 4.2.1.11 | C5DTW4_ZYGRC | -
pyruvate kinase (No1) | ADP + H+ + phosphoenolpyruvate + 1.1973e-06 prot_C5DV84 → ATP + pyruvate | cytoplasm | - | C5DV84_ZYGRC | -
pyruvate carboxylase (No1) | ATP + bicarbonate + pyruvate + 4.6296e-06 prot_C5DT23 → ADP + H+ + oxaloacetate + phosphate | cytoplasm | - | ZYRO0C04818g | -
aspartate transaminase (reversible) (arm) | L-glutamate + oxaloacetate → pmet_r_0216_REV | cytoplasm | - | C5DRL3_ZYGRC or C5DZC7_ZYGRC | -
aspartate transaminase (reversible) (No1) | 4.8393e-07 prot_C5DRL3 + pmet_r_0216_REV → 2-oxoglutarate + L-aspartate | cytoplasm | - | C5DRL3_ZYGRC | -
aspartate transaminase (arm) | 2-oxoglutarate + L-aspartate → pmet_r_0216 | cytoplasm | - | C5DRL3_ZYGRC or C5DZC7_ZYGRC | -
aspartate transaminase (No1) | pmet_r_0216 + 8.6266e-07 prot_C5DRL3 → L-glutamate + oxaloacetate | cytoplasm | - | C5DRL3_ZYGRC | -
phosphoserine transaminase (No1) | 3-phospho-hydroxypyruvate + L-glutamate + 1.225e-05 prot_C5DWG5 → 2-oxoglutarate + 3-phospho-serine | cytoplasm | - | C5DWG5_ZYGRC | -
L-erythro-4-hydroxyglutamate:2-oxoglutarate aminotransferase (No1) | 2-oxoglutarate + erythro-4-hydroxy-L-glutamic acid + 8.6266e-07 prot_C5DRL3 → 4-hydroxy-2-oxoglutarate + L-glutamate | cytoplasm | - | C5DRL3_ZYGRC | -
phosphoserine phosphatase (L-serine) | 3-phospho-serine + H2O → L-serine + phosphate | cytoplasm | 3.1.3.3 | C5DX25_ZYGRC | -
L-serine deaminase | L-serine → ammonium + pyruvate | cytoplasm | 4.3.1.17, 4.3.1.19 | C5DZ64_ZYGRC or ZYRO0F15774g | -
glycine hydroxymethyltransferase (arm) | L-serine + THF → pmet_r_0502 | cytoplasm | - | C5DRK3_ZYGRC or C5DX90_ZYGRC | -
glycine hydroxymethyltransferase (No1) | pmet_r_0502 + 1.8519e-05 prot_C5DRK3 → 5,10-methylenetetrahydrofolate + H2O + L-glycine | cytoplasm | - | C5DRK3_ZYGRC | -
5,10-methylenetetrahydrofolate reductase (NADPH) (arm) | 5,10-methylenetetrahydrofolate + 2 H+ + NADPH → pmet_r_0080 | cytoplasm | - | C5E412_ZYGRC or C5DPF1_ZYGRC | -
5,10-methylenetetrahydrofolate reductase (NADPH) (No1) | pmet_r_0080 + 1.7361e-06 prot_C5E412 → 5-methyltetrahydrofolate + NADP(+) | cytoplasm | - | C5E412_ZYGRC | -
glucose 6-phosphate dehydrogenase (No1) | D-glucose 6-phosphate + NADP(+) + 4.8648e-07 prot_C5DYT8 → 6-O-phosphono-D-glucono-1,5-lactone + H+ + NADPH | cytoplasm | - | C5DYT8_ZYGRC | -
6-phosphogluconolactonase | 6-O-phosphono-D-glucono-1,5-lactone + H2O → 6-phospho-D-gluconate + H+ | cytoplasm | 3.1.1.31 | ZYRO0C11484g | -
phosphogluconate dehydrogenase (No1) | 6-phospho-D-gluconate + NADP(+) + 3.8052e-06 prot_C5DVM4 → carbon dioxide + D-ribulose 5-phosphate + NADPH | cytoplasm | - | ZYRO0D07876g | -
ribose-5-phosphate isomerase | D-ribulose 5-phosphate → ribose-5-phosphate | cytoplasm | 5.3.1.6 | C5E421_ZYGRC | -
phosphoribosylpyrophosphate synthetase | ATP + ribose-5-phosphate → AMP + H+ + PRPP | cytoplasm | 2.7.6.1 | (C5DS15_ZYGRC and ZYRO0B03322g) or (C5DS15_ZYGRC and C5DQQ9_ZYGRC) or (ZYRO0B03322g and C5DR16_ZYGRC) | -
transketolase 1 | D-xylulose 5-phosphate + ribose-5-phosphate → glyceraldehyde 3-phosphate + sedoheptulose 7-phosphate | cytoplasm | 2.2.1.1 | ZYRO0C16632g | -
transketolase 1 (reversible) | glyceraldehyde 3-phosphate + sedoheptulose 7-phosphate → D-xylulose 5-phosphate + ribose-5-phosphate | cytoplasm | 2.2.1.1 | ZYRO0C16632g | -
transketolase 2 | D-erythrose 4-phosphate + D-xylulose 5-phosphate → D-fructose 6-phosphate + glyceraldehyde 3-phosphate | cytoplasm | 2.2.1.1 | ZYRO0C16632g | -
transketolase 2 (reversible) | D-fructose 6-phosphate + glyceraldehyde 3-phosphate → D-erythrose 4-phosphate + D-xylulose 5-phosphate | cytoplasm | 2.2.1.1 | ZYRO0C16632g | -
sedoheptulose 1,7-bisphosphate D-glyceraldehyde-3-phosphate-lyase (reversible) (No1) | D-erythrose 4-phosphate + dihydroxyacetone phosphate + 0.13889 prot_C5E4J1 → sedoheptulose 1,7-bisphosphate | cytoplasm | - | C5E4J1_ZYGRC | -
sedoheptulose bisphosphatase | sedoheptulose 1,7-bisphosphate → phosphate + sedoheptulose 7-phosphate | cytoplasm | 3.1.3.37 | C5DV40_ZYGRC | -
phosphofructokinase (s7p) (arm) | ATP + sedoheptulose 7-phosphate → pmet_r_0887 | cytoplasm | - | C5DRF9_ZYGRC or C5DVS9_ZYGRC | -
phosphofructokinase (s7p) (No1) | 7.7809e-07 prot_C5DRF9 + pmet_r_0887 → ADP + H+ + sedoheptulose 1,7-bisphosphate | cytoplasm | - | C5DRF9_ZYGRC | -
sedoheptulose 1,7-bisphosphate D-glyceraldehyde-3-phosphate-lyase (No1) | sedoheptulose 1,7-bisphosphate + 0.092593 prot_C5E4J1 → D-erythrose 4-phosphate + dihydroxyacetone phosphate | cytoplasm | - | C5E4J1_ZYGRC | -
transaldolase (reversible) (No1) | D-erythrose 4-phosphate + D-fructose 6-phosphate + 1.213e-05 prot_C5DNZ5 → glyceraldehyde 3-phosphate + sedoheptulose 7-phosphate | cytoplasm | - | ZYRO0A12914g | -
glyceraldehyde-3-phosphate dehydrogenase (No1) | glyceraldehyde 3-phosphate + NAD + phosphate + 9.5785e-06 prot_C5E0E4 → 1,3-bisphospho-D-glycerate + H+ + NADH | cytoplasm | - | C5E0E4_ZYGRC | -
diphosphoglyceromutase (No1) | 1,3-bisphospho-D-glycerate + 5.2411e-07 prot_C5DTS1 → 2,3-bisphospho-D-glyceric acid + H+ | cytoplasm | - | C5DTS1_ZYGRC | -
diphosphoglyceromutase (reversible) (No1) | 2,3-bisphospho-D-glyceric acid + H+ + 5.2411e-07 prot_C5DTS1 → 1,3-bisphospho-D-glycerate | cytoplasm | - | C5DTS1_ZYGRC | -
phosphoglycerate kinase (No1) | 1,3-bisphospho-D-glycerate + ADP + 2.8842e-07 prot_C5E496 → 3-phosphonato-D-glycerate(3-) + ATP | cytoplasm | - | C5E496_ZYGRC | -
phosphoglycerate dehydrogenase (No1) | 3-phosphonato-D-glycerate(3-) + NAD + 2.3304e-08 prot_C5DTI9 → 3-phospho-hydroxypyruvate + H+ + NADH | cytoplasm | - | C5DTI9_ZYGRC | -
phosphoglycerate mutase (arm) | 3-phosphonato-D-glycerate(3-) → pmet_r_0893 | cytoplasm | - | ZYRO0A05896g or C5DTS1_ZYGRC | -
phosphoglycerate mutase (No1) | pmet_r_0893 + 5.2411e-07 prot_C5DPT2 → 2-phospho-D-glyceric acid | cytoplasm | - | ZYRO0A05896g | -
phosphoglycerate mutase (reversible) (arm) | 2-phospho-D-glyceric acid → pmet_r_0893_REV | cytoplasm | - | ZYRO0A05896g or C5DTS1_ZYGRC | -
phosphoglycerate mutase (reversible) (No1) | 5.2411e-07 prot_C5DPT2 + pmet_r_0893_REV → 3-phosphonato-D-glycerate(3-) | cytoplasm | - | ZYRO0A05896g | -
phosphoglycerate kinase (reversible) (No1) | 3-phosphonato-D-glycerate(3-) + ATP + 7.8468e-07 prot_C5E496 → 1,3-bisphospho-D-glycerate + ADP | cytoplasm | - | C5E496_ZYGRC | -
glyceraldehyde-3-phosphate dehydrogenase (reversible) (No1) | 1,3-bisphospho-D-glycerate + H+ + NADH + 3.7742e-06 prot_C5E0E4 → glyceraldehyde 3-phosphate + NAD + phosphate | cytoplasm | - | C5E0E4_ZYGRC | -
transaldolase (No1) | glyceraldehyde 3-phosphate + sedoheptulose 7-phosphate + 1.213e-05 prot_C5DNZ5 → D-erythrose 4-phosphate + D-fructose 6-phosphate | cytoplasm | - | ZYRO0A12914g | -
phosphofructokinase (arm) | ATP + D-fructose 6-phosphate → pmet_r_0886 | cytoplasm | - | C5DRF9_ZYGRC or C5DVS9_ZYGRC | -
phosphofructokinase (No1) | pmet_r_0886 + 7.7809e-07 prot_C5DRF9 → ADP + D-fructose 1,6-bisphosphate + H+ | cytoplasm | - | C5DRF9_ZYGRC | -
fructose-bisphosphatase | D-fructose 1,6-bisphosphate + H2O → D-fructose 6-phosphate + phosphate | cytoplasm | 3.1.3.11 | C5DRC2_ZYGRC | -
glucose-6-phosphate isomerase (reversible) (No1) | D-fructose 6-phosphate + 4.2735e-07 prot_C5DP01 → D-glucose 6-phosphate | cytoplasm | - | C5DP01_ZYGRC | -
glucose-6-phosphate isomerase (No1) | D-glucose 6-phosphate + 2.7778e-07 prot_C5DP01 → D-fructose 6-phosphate | cytoplasm | - | C5DP01_ZYGRC | -
fructose-bisphosphate aldolase (No1) | D-fructose 1,6-bisphosphate + 4.3066e-06 prot_C5E4J1 → dihydroxyacetone phosphate + glyceraldehyde 3-phosphate | cytoplasm | - | C5E4J1_ZYGRC | -
triose-phosphate isomerase (No1) | dihydroxyacetone phosphate + 5.5556e-07 prot_C5E0G0 → glyceraldehyde 3-phosphate | cytoplasm | - | C5E0G0_ZYGRC | -
fructose-bisphosphate aldolase (reversible) (No1) | dihydroxyacetone phosphate + glyceraldehyde 3-phosphate + 0.13889 prot_C5E4J1 → D-fructose 1,6-bisphosphate | cytoplasm | - | C5E4J1_ZYGRC | -
triose-phosphate isomerase (reversible) (No1) | glyceraldehyde 3-phosphate + 1.6633e-08 prot_C5E0G0 → dihydroxyacetone phosphate | cytoplasm | - | C5E0G0_ZYGRC | -
D-fructose 1-phosphate D-glyceraldehyde-3-phosphate-lyase (reversible) (No1) | D-glyceraldehyde + dihydroxyacetone phosphate + 0.13889 prot_C5E4J1 → D-fructose 1-phosphate | cytoplasm | - | C5E4J1_ZYGRC | -
D-fructose 1-phosphate D-glyceraldehyde-3-phosphate-lyase (No1) | D-fructose 1-phosphate + 4.5687e-05 prot_C5E4J1 → D-glyceraldehyde + dihydroxyacetone phosphate | cytoplasm | - | C5E4J1_ZYGRC | -
phosphofructokinase (No2) | pmet_r_0886 + 7.7809e-07 prot_C5DVS9 → ADP + D-fructose 1,6-bisphosphate + H+ | cytoplasm | - | C5DVS9_ZYGRC | -
phosphoglycerate mutase (reversible) (No2) | 5.2411e-07 prot_C5DTS1 + pmet_r_0893_REV → 3-phosphonato-D-glycerate(3-) | cytoplasm | - | C5DTS1_ZYGRC | -
phosphoglycerate mutase (No2) | 5.2411e-07 prot_C5DTS1 + pmet_r_0893 → 2-phospho-D-glyceric acid | cytoplasm | - | C5DTS1_ZYGRC | -
phosphofructokinase (s7p) (No2) | 7.7809e-07 prot_C5DVS9 + pmet_r_0887 → ADP + H+ + sedoheptulose 1,7-bisphosphate | cytoplasm | - | C5DVS9_ZYGRC | -
ribulose 5-phosphate 3-epimerase (reversible) (No1) | D-xylulose 5-phosphate + 2.1368e-07 prot_C5DV34 → D-ribulose 5-phosphate | cytoplasm | - | C5DV34_ZYGRC | -
ribulose 5-phosphate 3-epimerase (No1) | D-ribulose 5-phosphate + 2.1368e-07 prot_C5DV34 → D-xylulose 5-phosphate | cytoplasm | - | C5DV34_ZYGRC | -
ribose-5-phosphate isomerase (reversible) | ribose-5-phosphate → D-ribulose 5-phosphate | cytoplasm | 5.3.1.6 | C5E421_ZYGRC | -
isocitrate dehydrogenase (NADP) (arm) | isocitrate + NADP(+) → pmet_r_0659 | cytoplasm | - | ZYRO0E05016g or C5DRZ2_ZYGRC | -
isocitrate dehydrogenase (NADP) (No1) | pmet_r_0659 + 4.7646e-06 prot_C5E4D4 → 2-oxoglutarate + carbon dioxide + NADPH | cytoplasm | - | ZYRO0E05016g | -
isocitrate dehydrogenase (NADP) (No2) | pmet_r_0659 + 4.7646e-06 prot_C5DRZ2 → 2-oxoglutarate + carbon dioxide + NADPH | cytoplasm | - | C5DRZ2_ZYGRC | -
5,10-methylenetetrahydrofolate reductase (NADPH) (No2) | pmet_r_0080 + 1.7361e-06 prot_C5DPF1 → 5-methyltetrahydrofolate + NADP(+) | cytoplasm | - | C5DPF1_ZYGRC | -
glycine hydroxymethyltransferase (reversible) (arm) | 5,10-methylenetetrahydrofolate + H2O + L-glycine → pmet_r_0502_REV | cytoplasm | - | C5DRK3_ZYGRC or C5DX90_ZYGRC | -
glycine hydroxymethyltransferase (reversible) (No1) | 1.7581e-05 prot_C5DRK3 + pmet_r_0502_REV → L-serine + THF | cytoplasm | - | C5DRK3_ZYGRC | -
glycine hydroxymethyltransferase (reversible) (No2) | 1.7581e-05 prot_C5DX90 + pmet_r_0502_REV → L-serine + THF | cytoplasm | - | C5DX90_ZYGRC | -
glycine hydroxymethyltransferase (No2) | pmet_r_0502 + 1.8519e-05 prot_C5DX90 → 5,10-methylenetetrahydrofolate + H2O + L-glycine | cytoplasm | - | C5DX90_ZYGRC | -
malate dehydrogenase, cytoplasmic (reversible) (No1) | H+ + NADH + oxaloacetate + 6.101e-08 prot_C5DSS7 → (S)-malate + NAD | cytoplasm | - | C5DSS7_ZYGRC | -
aspartate transaminase (No2) | pmet_r_0216 + 8.6266e-07 prot_C5DZC7 → L-glutamate + oxaloacetate | cytoplasm | - | C5DZC7_ZYGRC | -
aspartate transaminase (reversible) (No2) | 4.8393e-07 prot_C5DZC7 + pmet_r_0216_REV → 2-oxoglutarate + L-aspartate | cytoplasm | - | C5DZC7_ZYGRC | -
acetyl-CoA synthetase (No2) | pmet_r_0112 + 4.1708e-06 prot_C5DYN3 → acetyl-CoA + AMP + diphosphate | cytoplasm | - | C5DYN3_ZYGRC | -
dihydroxyacetone kinase | ATP + glycerone → ADP + dihydroxyacetone phosphate + H+ | cytoplasm | 2.7.1.28, 2.7.1.29 | C5DS74_ZYGRC | -
L-threonine deaminase | L-threonine → 2-oxobutanoate + ammonium | cytoplasm | 4.3.1.17, 4.3.1.19 | C5DZ64_ZYGRC or ZYRO0F15774g | -
malate synthase | acetyl-CoA + glyoxylate + H2O → (S)-malate + coenzyme A + H+ | peroxisome | 2.3.3.9 | C5DSE8_ZYGRC | -
malate dehydrogenase, peroxisomal | (S)-malate + NAD → H+ + NADH + oxaloacetate | peroxisome | 1.1.1.37 | C5DQ43_ZYGRC | -
citrate synthase, peroxisomal | acetyl-CoA + H2O + oxaloacetate → citrate + coenzyme A + H+ | peroxisome | 2.3.3.16 | C5E4A5_ZYGRC | -
malate dehydrogenase, peroxisomal (reversible) | H+ + NADH + oxaloacetate → (S)-malate + NAD | peroxisome | 1.1.1.37 | C5DQ43_ZYGRC | -
aspartate transaminase (reversible) (No1) | L-glutamate [peroxisome] + oxaloacetate [peroxisome] + 4.8393e-07 prot_C5DRL3 [cytoplasm] → 2-oxoglutarate [peroxisome] + L-aspartate [peroxisome] | several | - | C5DRL3_ZYGRC | -
aspartate transaminase (No1) | 2-oxoglutarate [peroxisome] + L-aspartate [peroxisome] + 8.6266e-07 prot_C5DRL3 [cytoplasm] → L-glutamate [peroxisome] + oxaloacetate [peroxisome] | several | - | C5DRL3_ZYGRC | -
tyrosine transaminase (No1) | 3-(4-hydroxyphenyl)pyruvate [peroxisome] + L-glutamate [peroxisome] + 1.9841e-05 prot_C5DRL3 [cytoplasm] → 2-oxoglutarate [peroxisome] + L-tyrosine [peroxisome] | several | - | C5DRL3_ZYGRC | -
L-erythro-4-hydroxyglutamate:2-oxoglutarate aminotransferase (No1) | 2-oxoglutarate [peroxisome] + erythro-4-hydroxy-L-glutamic acid [peroxisome] + 8.6266e-07 prot_C5DRL3 [cytoplasm] → 4-hydroxy-2-oxoglutarate [peroxisome] + L-glutamate [peroxisome] | several | - | C5DRL3_ZYGRC | -
methylisocitrate lyase | (2S,3R)-3-hydroxybutane-1,2,3-tricarboxylic acid → pyruvate + succinate | mitochondrion | 4.1.3.30 | C5DXF8_ZYGRC | -
L-alanine transaminase (reversible) | L-glutamate + pyruvate → 2-oxoglutarate + L-alanine | mitochondrion | 2.6.1.2 | ZYRO0C01628g | -
L-alanine transaminase | 2-oxoglutarate + L-alanine → L-glutamate + pyruvate | mitochondrion | 2.6.1.2 | ZYRO0C01628g | -
aspartate transaminase (No1) | L-glutamate [mitochondrion] + oxaloacetate [mitochondrion] + 4.8393e-07 prot_C5DZC7 [cytoplasm] → 2-oxoglutarate [mitochondrion] + L-aspartate [mitochondrion] | several | - | C5DZC7_ZYGRC | -
L-erythro-4-hydroxyglutamate:2-oxoglutarate aminotransferase (No1) | 2-oxoglutarate [mitochondrion] + erythro-4-hydroxy-L-glutamic acid [mitochondrion] + 8.6266e-07 prot_C5DZC7 [cytoplasm] → 4-hydroxy-2-oxoglutarate [mitochondrion] + L-glutamate [mitochondrion] | several | - | C5DZC7_ZYGRC | -
oxoglutarate dehydrogenase (lipoamide) (No1) | 2-oxoglutarate [mitochondrion] + H+ [mitochondrion] + lipoamide [mitochondrion] + 4.2801e-07 prot_C5DXA8 [cytoplasm] + 4.2801e-07 prot_C5DP90 [cytoplasm] + 4.2801e-07 prot_C5DY60 [cytoplasm] → carbon dioxide [mitochondrion] + S(8)-succinyldihydrolipoamide [mitochondrion] | several | - | C5DY60_ZYGRC and C5DXA8_ZYGRC and C5DP90_ZYGRC | -
oxoglutarate dehydrogenase (dihydrolipoamide S-succinyltransferase) (No1) | coenzyme A [mitochondrion] + S(8)-succinyldihydrolipoamide [mitochondrion] + 3.0899e-07 prot_C5DXA8 [cytoplasm] + 3.0899e-07 prot_C5DP90 [cytoplasm] + 3.0899e-07 prot_C5DY60 [cytoplasm] → dihydrolipoamide [mitochondrion] + succinyl-CoA [mitochondrion] | several | - | C5DY60_ZYGRC and C5DXA8_ZYGRC and C5DP90_ZYGRC | -
glycine-cleavage complex (lipoamide) (arm) | dihydrolipoamide + NAD → pmet_r_0505 | mitochondrion | - | (C5DSK7_ZYGRC and C5DPI0_ZYGRC and C5DXA8_ZYGRC and C5E4R6_ZYGRC) or (C5DY60_ZYGRC and C5DXA8_ZYGRC and C5DP90_ZYGRC) | -
glycine-cleavage complex (lipoamide) (No1) | 3.0899e-07 prot_C5DPI0 [cytoplasm] + 3.0899e-07 prot_C5DSK7 [cytoplasm] + 3.0899e-07 prot_C5DXA8 [cytoplasm] + 3.0899e-07 prot_C5E4R6 [cytoplasm] + pmet_r_0505 [mitochondrion] → H+ [mitochondrion] + lipoamide [mitochondrion] + NADH [mitochondrion] | several | - | C5DSK7_ZYGRC and C5DPI0_ZYGRC and C5DXA8_ZYGRC and C5E4R6_ZYGRC | -
glycine-cleavage complex (lipoamide) (No1) | H+ [mitochondrion] + L-glycine [mitochondrion] + lipoamide [mitochondrion] + 4.2801e-07 prot_C5DPI0 [cytoplasm] + 4.2801e-07 prot_C5DSK7 [cytoplasm] + 4.2801e-07 prot_C5DXA8 [cytoplasm] + 4.2801e-07 prot_C5E4R6 [cytoplasm] → carbon dioxide [mitochondrion] + S(8)-aminomethyldihydrolipoamide [mitochondrion] | several | - | C5DSK7_ZYGRC and C5DPI0_ZYGRC and C5DXA8_ZYGRC and C5E4R6_ZYGRC | -
glycine-cleavage system (lipoamide) (No1) | S(8)-aminomethyldihydrolipoamide [mitochondrion] + THF [mitochondrion] + 3.0899e-07 prot_C5DPI0 [cytoplasm] + 3.0899e-07 prot_C5DSK7 [cytoplasm] + 3.0899e-07 prot_C5DXA8 [cytoplasm] + 3.0899e-07 prot_C5E4R6 [cytoplasm] → 5,10-methylenetetrahydrofolate [mitochondrion] + ammonium [mitochondrion] + dihydrolipoamide [mitochondrion] | several | - | C5DSK7_ZYGRC and C5DPI0_ZYGRC and C5DXA8_ZYGRC and C5E4R6_ZYGRC | -
glycine hydroxymethyltransferase (reversible) (arm) | 5,10-methylenetetrahydrofolate + H2O + L-glycine → pmet_r_0503_REV | mitochondrion | - | C5DRK3_ZYGRC or C5DX90_ZYGRC | -
glycine hydroxymethyltransferase (reversible) (No1) | 1.7581e-05 prot_C5DRK3 [cytoplasm] + pmet_r_0503_REV [mitochondrion] → L-serine [mitochondrion] + THF [mitochondrion] | several | - | C5DRK3_ZYGRC | -
glycine hydroxymethyltransferase (arm) | L-serine + THF → pmet_r_0503 | mitochondrion | - | C5DRK3_ZYGRC or C5DX90_ZYGRC | -
glycine hydroxymethyltransferase (No1) | 1.8519e-05 prot_C5DRK3 [cytoplasm] + pmet_r_0503 [mitochondrion] → 5,10-methylenetetrahydrofolate [mitochondrion] + H2O [mitochondrion] + L-glycine [mitochondrion] | several | - | C5DRK3_ZYGRC | -
glycine cleavage system (No1) | L-glycine [mitochondrion] + NAD [mitochondrion] + THF [mitochondrion] + 3.0899e-07 prot_C5DPI0 [cytoplasm] + 3.0899e-07 prot_C5DSK7 [cytoplasm] + 3.0899e-07 prot_C5DXA8 [cytoplasm] + 3.0899e-07 prot_C5E4R6 [cytoplasm] → 5,10-methylenetetrahydrofolate [mitochondrion] + ammonium [mitochondrion] + carbon dioxide [mitochondrion] + NADH [mitochondrion] | several | - | C5DSK7_ZYGRC and C5DPI0_ZYGRC and C5DXA8_ZYGRC and C5E4R6_ZYGRC | -
glycine-cleavage complex (lipoylprotein) (No1) | H+ [mitochondrion] + L-glycine [mitochondrion] + lipoylprotein [mitochondrion] + 3.0899e-07 prot_C5DPI0 [cytoplasm] + 3.0899e-07 prot_C5DSK7 [cytoplasm] + 3.0899e-07 prot_C5DXA8 [cytoplasm] + 3.0899e-07 prot_C5E4R6 [cytoplasm] → carbon dioxide [mitochondrion] + S(8)-aminomethyldihydrolipoylprotein [mitochondrion] | several | - | C5DSK7_ZYGRC and C5DPI0_ZYGRC and C5DXA8_ZYGRC and C5E4R6_ZYGRC | -
glycine-cleavage complex (lipoylprotein) (No1) | S(8)-aminomethyldihydrolipoylprotein [mitochondrion] + THF [mitochondrion] + 3.0899e-07 prot_C5DPI0 [cytoplasm] + 3.0899e-07 prot_C5DSK7 [cytoplasm] + 3.0899e-07 prot_C5DXA8 [cytoplasm] + 3.0899e-07 prot_C5E4R6 [cytoplasm] → 5,10-methylenetetrahydrofolate [mitochondrion] + ammonium [mitochondrion] + dihydrolipoylprotein [mitochondrion] | several | - | C5DSK7_ZYGRC and C5DPI0_ZYGRC and C5DXA8_ZYGRC and C5E4R6_ZYGRC | -
glycine-cleavage complex (lipoylprotein) (No1) | dihydrolipoylprotein [mitochondrion] + NAD [mitochondrion] + 3.0899e-07 prot_C5DPI0 [cytoplasm] + 3.0899e-07 prot_C5DSK7 [cytoplasm] + 3.0899e-07 prot_C5DXA8 [cytoplasm] + 3.0899e-07 prot_C5E4R6 [cytoplasm] → H+ [mitochondrion] + lipoylprotein [mitochondrion] + NADH [mitochondrion] | several | - | C5DSK7_ZYGRC and C5DPI0_ZYGRC and C5DXA8_ZYGRC and C5E4R6_ZYGRC | -
glycine hydroxymethyltransferase (No2) | 1.8519e-05 prot_C5DX90 [cytoplasm] + pmet_r_0503 [mitochondrion] → 5,10-methylenetetrahydrofolate [mitochondrion] + H2O [mitochondrion] + L-glycine [mitochondrion] | several | - | C5DX90_ZYGRC | -
glycine hydroxymethyltransferase (reversible) (No2) | 1.7581e-05 prot_C5DX90 [cytoplasm] + pmet_r_0503_REV [mitochondrion] → L-serine [mitochondrion] + THF [mitochondrion] | several | - | C5DX90_ZYGRC | -
glycine-cleavage complex (lipoamide) (No2) | 3.0899e-07 prot_C5DXA8 [cytoplasm] + pmet_r_0505 [mitochondrion] + 3.0899e-07 prot_C5DP90 [cytoplasm] + 3.0899e-07 prot_C5DY60 [cytoplasm] → H+ [mitochondrion] + lipoamide [mitochondrion] + NADH [mitochondrion] | several | - | C5DY60_ZYGRC and C5DXA8_ZYGRC and C5DP90_ZYGRC | -
succinate-CoA ligase (ADP-forming) (No1) | ADP [mitochondrion] + phosphate [mitochondrion] + succinyl-CoA [mitochondrion] + 1.382e-06 prot_C5DW24 [cytoplasm] + 1.382e-06 prot_C5DYJ8 [cytoplasm] → ATP [mitochondrion] + coenzyme A [mitochondrion] + succinate [mitochondrion] | several | - | C5DYJ8_ZYGRC and C5DW24_ZYGRC | -
succinate dehydrogenase (ubiquinone-6) (No1) | succinate [mitochondrion] + ubiquinone-6 [mitochondrion] + 1.6633e-06 prot_C5DSX9 [cytoplasm] + 1.6633e-06 prot_C5DTR7 [cytoplasm] + 1.6633e-06 prot_C5DZW6 [cytoplasm] + 1.6633e-06 prot_C5E1E5 [cytoplasm] → fumarate [mitochondrion] + ubiquinol-6 [mitochondrion] | several | - | ZYRO0C03828g and C5DTR7_ZYGRC and C5E1E5_ZYGRC and C5DZW6_ZYGRC | -
fumarase | fumarate + H2O → (S)-malate | mitochondrion | 4.2.1.2 | C5DTE8_ZYGRC | -
malic enzyme (NAD) | (S)-malate + NAD → carbon dioxide + NADH + pyruvate | mitochondrion | 1.1.1.38 | C5DQP3_ZYGRC | -
pyruvate dehydrogenase (No1) | coenzyme A [mitochondrion] + NAD [mitochondrion] + pyruvate [mitochondrion] + 3.9739e-06 prot_C5DXA8 [cytoplasm] + 3.9739e-06 prot_C5DP81 [cytoplasm] + 3.9739e-06 prot_C5DQ72 [cytoplasm] + 3.9739e-06 prot_C5DSP9 [cytoplasm] → acetyl-CoA [mitochondrion] + carbon dioxide [mitochondrion] + NADH [mitochondrion] | several | - | C5DQ72_ZYGRC and C5DSP9_ZYGRC and C5DXA8_ZYGRC and C5DP81_ZYGRC | -
acetyl-CoA C-acetyltransferase | 2 acetyl-CoA → acetoacetyl-CoA + coenzyme A | mitochondrion | 2.3.1.9 | C5DPE5_ZYGRC | -
acetyl-CoA C-acetyltransferase (reversible) | acetoacetyl-CoA + coenzyme A → 2 acetyl-CoA | mitochondrion | 2.3.1.9 | C5DPE5_ZYGRC | -
citrate synthase | acetyl-CoA + H2O + oxaloacetate → citrate + coenzyme A + H+ | mitochondrion | 2.3.3.1 | C5E4A5_ZYGRC or C5DXE7_ZYGRC | -
citrate to cis-aconitate(3-) (arm) | citrate → pmet_r_0302 | mitochondrion | - | C5DUM4_ZYGRC or C5E1M3_ZYGRC | -
citrate to cis-aconitate(3-) (No1) | 1.382e-10 prot_C5DUM4 [cytoplasm] + pmet_r_0302 [mitochondrion] → cis-aconitate [mitochondrion] + H2O [mitochondrion] | several | - | C5DUM4_ZYGRC | -
cis-aconitate(3-) to isocitrate (arm) | cis-aconitate + H2O → pmet_r_0280 | mitochondrion | - | C5DUM4_ZYGRC or C5E1M3_ZYGRC | -
cis-aconitate(3-) to isocitrate (No1) | pmet_r_0280 [mitochondrion] + 1.382e-10 prot_C5DUM4 [cytoplasm] → isocitrate [mitochondrion] | several | - | C5DUM4_ZYGRC | -
isocitrate dehydrogenase (NAD+) | isocitrate + NAD → 2-oxoglutarate + carbon dioxide + NADH | mitochondrion | 1.1.1.41 | C5DV03_ZYGRC and C5DW19_ZYGRC | -
isocitrate dehydrogenase (arm) | isocitrate + NADP(+) → pmet_r_2131 | mitochondrion | - | ZYRO0E05016g or C5DRZ2_ZYGRC | -
isocitrate dehydrogenase (No1) | 4.7646e-06 prot_C5E4D4 [cytoplasm] + pmet_r_2131 [mitochondrion] → 2-oxoglutarate [mitochondrion] + carbon dioxide [mitochondrion] + NADPH [mitochondrion] | several | - | ZYRO0E05016g | -
isocitrate dehydrogenase (No2) | 4.7646e-06 prot_C5DRZ2 [cytoplasm] + pmet_r_2131 [mitochondrion] → 2-oxoglutarate [mitochondrion] + carbon dioxide [mitochondrion] + NADPH [mitochondrion] | several | - | C5DRZ2_ZYGRC | -
cis-aconitate(3-) to isocitrate (reversible) (arm) | isocitrate → pmet_r_0280_REV | mitochondrion | - | C5DUM4_ZYGRC or C5E1M3_ZYGRC | -
cis-aconitate(3-) to isocitrate (reversible) (No1) | 1.382e-10 prot_C5DUM4 [cytoplasm] + pmet_r_0280_REV [mitochondrion] → cis-aconitate [mitochondrion] + H2O [mitochondrion] | several | - | C5DUM4_ZYGRC | -
citrate to cis-aconitate(3-) (reversible) (arm) | cis-aconitate + H2O → pmet_r_0302_REV | mitochondrion | - | C5DUM4_ZYGRC or C5E1M3_ZYGRC | -
citrate to cis-aconitate(3-) (reversible) (No1) | 1.382e-10 prot_C5DUM4 [cytoplasm] + pmet_r_0302_REV [mitochondrion] → citrate [mitochondrion] | several | - | C5DUM4_ZYGRC | -
citrate to cis-aconitate(3-) (reversible) (No2) | 1.382e-10 prot_C5E1M3 [cytoplasm] + pmet_r_0302_REV [mitochondrion] → citrate [mitochondrion] | several | - | C5E1M3_ZYGRC | -
cis-aconitate(3-) to isocitrate (reversible) (No2) | 1.382e-10 prot_C5E1M3 [cytoplasm] + pmet_r_0280_REV [mitochondrion] → cis-aconitate [mitochondrion] + H2O [mitochondrion] | several | - | C5E1M3_ZYGRC | -
cis-aconitate(3-) to isocitrate (No2) | pmet_r_0280 [mitochondrion] + 1.382e-10 prot_C5E1M3 [cytoplasm] → isocitrate [mitochondrion] | several | - | C5E1M3_ZYGRC | -
citrate to cis-aconitate(3-) (No2) | 1.382e-10 prot_C5E1M3 [cytoplasm] + pmet_r_0302 [mitochondrion] → cis-aconitate [mitochondrion] + H2O [mitochondrion] | several | - | C5E1M3_ZYGRC | -
malic enzyme (NADP) | (S)-malate + NADP(+) → carbon dioxide + NADPH + pyruvate | mitochondrion | 1.1.1.38 | C5DQP3_ZYGRC | -
fumarase (reversible) | (S)-malate → fumarate + H2O | mitochondrion | 4.2.1.2 | C5DTE8_ZYGRC | -
succinate dehydrogenase (ubiquinone-6) (reversible) (No1) | fumarate [mitochondrion] + ubiquinol-6 [mitochondrion] + 4.6296e-06 prot_C5DSX9 [cytoplasm] + 4.6296e-06 prot_C5DTR7 [cytoplasm] + 4.6296e-06 prot_C5DZW6 [cytoplasm] + 4.6296e-06 prot_C5E1E5 [cytoplasm] → succinate [mitochondrion] + ubiquinone-6 [mitochondrion] | several | - | ZYRO0C03828g and C5DTR7_ZYGRC and C5E1E5_ZYGRC and C5DZW6_ZYGRC | -
malate dehydrogenase (No1) | (S)-malate [mitochondrion] + NAD [mitochondrion] + 1.5432e-05 prot_C5E3W9 [cytoplasm] → H+ [mitochondrion] + NADH [mitochondrion] + oxaloacetate [mitochondrion] | several | - | C5E3W9_ZYGRC | -
2-methylcitrate synthase | H2O + oxaloacetate + propionyl-CoA → 2-methylcitrate + coenzyme A + H+ | mitochondrion | 2.3.3.1 | C5DXE7_ZYGRC | -
malate dehydrogenase (reversible) (No1) | H+ [mitochondrion] + NADH [mitochondrion] + oxaloacetate [mitochondrion] + 6.101e-08 prot_C5E3W9 [cytoplasm] → (S)-malate [mitochondrion] + NAD [mitochondrion] | several | - | C5E3W9_ZYGRC | -
O-acetylhomoserine (thiol)-lyase | methanethiol + O-acetyl-L-homoserine → acetate + H+ + L-methionine | cytoplasm | 2.5.1.47, 2.5.1.49 | C5E1M5_ZYGRC | -
O-acetylhomoserine (thiol)-lyase | hydrogen sulfide + O-acetyl-L-homoserine → acetate + H+ + L-homocysteine | cytoplasm | 2.5.1.47, 2.5.1.49 | C5E1M5_ZYGRC | -
acetyl-CoA synthetase (arm) | acetate + ATP + coenzyme A → pmet_r_0113 | mitochondrion | - | C5DSJ7_ZYGRC or C5DYN3_ZYGRC | -
acetyl-CoA synthetase (No1) | 4.1708e-06 prot_C5DSJ7 [cytoplasm] + pmet_r_0113 [mitochondrion] → acetyl-CoA [mitochondrion] + AMP [mitochondrion] + diphosphate [mitochondrion] | several | - | C5DSJ7_ZYGRC | -
acetyl-CoA synthetase (No2) | 4.1708e-06 prot_C5DYN3 [cytoplasm] + pmet_r_0113 [mitochondrion] → acetyl-CoA [mitochondrion] + AMP [mitochondrion] + diphosphate [mitochondrion] | several | - | C5DYN3_ZYGRC | -
acetyl-CoA synthetase nuclear (arm) | acetate + ATP + coenzyme A → pmet_r_0114 | nucleus | - | C5DSJ7_ZYGRC or C5DYN3_ZYGRC | -
acetyl-CoA synthetase nuclear (No1) | 4.1708e-06 prot_C5DSJ7 [cytoplasm] + pmet_r_0114 [nucleus] → acetyl-CoA [nucleus] + AMP [nucleus] + diphosphate [nucleus] | several | - | C5DSJ7_ZYGRC | -
acetyl-CoA synthetase nuclear (No2) | 4.1708e-06 prot_C5DYN3 [cytoplasm] + pmet_r_0114 [nucleus] → acetyl-CoA [nucleus] + AMP [nucleus] + diphosphate [nucleus] | several | - | C5DYN3_ZYGRC | -
aldehyde dehydrogenase (2-methylbutanol, NAD) (arm) | 2-methylbutanal + H+ + NADH → pmet_r_0166 | cytoplasm | - | ZYRO0C12562g or ZYRO0G03410g or ZYRO0C12562g or C5DYB4_ZYGRC | -
aldehyde dehydrogenase (2-methylbutanol, NAD) (No1) | pmet_r_0166 + 8.0515e-06 prot_C5DTZ6 → 2-methylbutanol + NAD | cytoplasm | - | ZYRO0C12562g | -
aldehyde dehydrogenase (2-methylbutanol, NAD) (No2) | pmet_r_0166 + 8.0515e-06 prot_C5DZD3 → 2-methylbutanol + NAD | cytoplasm | - | ZYRO0G03410g | -
aldehyde dehydrogenase (2-methylbutanol, NAD) (No3) | pmet_r_0166 + 8.0515e-06 prot_C5DYB4 → 2-methylbutanol + NAD | cytoplasm | - | ZYRO0C12562g | -
aldehyde dehydrogenase (2-phenylethanol, NAD) (arm) | H+ + NADH + phenylacetaldehyde → pmet_r_0169 | cytoplasm | - | ZYRO0C12562g or ZYRO0G03410g or ZYRO0C12562g or C5DYB4_ZYGRC | -
aldehyde dehydrogenase (2-phenylethanol, NAD) (No1) | 8.0515e-06 prot_C5DTZ6 + pmet_r_0169 → 2-phenylethanol + NAD | cytoplasm | - | ZYRO0C12562g | -
aldehyde dehydrogenase (2-phenylethanol, NAD) (No2) | 8.0515e-06 prot_C5DZD3 + pmet_r_0169 → 2-phenylethanol + NAD | cytoplasm | - | ZYRO0G03410g | -
aldehyde dehydrogenase (2-phenylethanol, NAD) (No3) | 8.0515e-06 prot_C5DYB4 + pmet_r_0169 → 2-phenylethanol + NAD | cytoplasm | - | ZYRO0C12562g | -
aldehyde dehydrogenase (isoamyl alcohol, NAD) (arm) | 3-methylbutanal + H+ + NADH → pmet_r_0179 | cytoplasm | - | ZYRO0C12562g or ZYRO0G03410g or ZYRO0C12562g or C5DYB4_ZYGRC | -
aldehyde dehydrogenase (isoamyl alcohol, NAD) (No1) | 8.0515e-06 prot_C5DTZ6 + pmet_r_0179 → isoamylol + NAD | cytoplasm | - | ZYRO0C12562g | -
aldehyde dehydrogenase (isoamyl alcohol, NAD) (No2) | 8.0515e-06 prot_C5DZD3 + pmet_r_0179 → isoamylol + NAD | cytoplasm | - | ZYRO0G03410g | -
aldehyde dehydrogenase (isoamyl alcohol, NAD) (No3) | 8.0515e-06 prot_C5DYB4 + pmet_r_0179 → isoamylol + NAD | cytoplasm | - | ZYRO0C12562g | -
aldehyde dehydrogenase (isobutyl alcohol, NAD) (arm) | H+ + isobutyraldehyde + NADH → pmet_r_0182 | cytoplasm | - | ZYRO0C12562g or ZYRO0G03410g or ZYRO0C12562g or C5DYB4_ZYGRC | -
aldehyde dehydrogenase (isobutyl alcohol, NAD) (No1) | 8.0515e-06 prot_C5DTZ6 + pmet_r_0182 → isobutanol + NAD | cytoplasm | - | ZYRO0C12562g | -
aldehyde dehydrogenase (isobutyl alcohol, NAD) (No2) | 8.0515e-06 prot_C5DZD3 + pmet_r_0182 → isobutanol + NAD | cytoplasm | - | ZYRO0G03410g | -
aldehyde dehydrogenase (isobutyl alcohol, NAD) (No3) | 8.0515e-06 prot_C5DYB4 + pmet_r_0182 → isobutanol + NAD | cytoplasm | - | ZYRO0C12562g | -
aldehyde dehydrogenase (tryptophol, NAD) (arm) | H+ + indol-3-ylacetaldehyde + NADH → pmet_r_0186 | cytoplasm | - | ZYRO0C12562g or ZYRO0G03410g or ZYRO0C12562g or C5DYB4_ZYGRC | -
aldehyde dehydrogenase (tryptophol, NAD) (No1) | 8.0515e-06 prot_C5DTZ6 + pmet_r_0186 → NAD + tryptophol | cytoplasm | - | ZYRO0C12562g | -
aldehyde dehydrogenase (tryptophol, NAD) (No2) | 8.0515e-06 prot_C5DZD3 + pmet_r_0186 → NAD + tryptophol | cytoplasm | - | ZYRO0G03410g | -
aldehyde dehydrogenase (tryptophol, NAD) (No3) | 8.0515e-06 prot_C5DYB4 + pmet_r_0186 → NAD + tryptophol | cytoplasm | - | ZYRO0C12562g | -
catalase (arm) | 2 hydrogen peroxide → pmet_r_0255 | cytoplasm | - | ZYRO0C17842g or ZYRO0G22462g | -
catalase (No1) | pmet_r_0255 + 2.0129e-05 prot_C5DUL9 → 2 H2O + oxygen | cytoplasm | - | ZYRO0C17842g | -
catalase (No2) | pmet_r_0255 + 2.0129e-05 prot_C5E1N5 → 2 H2O + oxygen | cytoplasm | - | ZYRO0G22462g | -
catalase (arm) | 2 hydrogen peroxide → pmet_r_0256 | peroxisome | - | C5DXX0_ZYGRC or ZYRO0E10318g or ZYRO0E10318g | -
catalase (No1) | pmet_r_0256 [peroxisome] + 2.2222e-09 prot_C5DXX0 [cytoplasm] → 2 H2O [peroxisome] + oxygen [peroxisome] | several | - | C5DXX0_ZYGRC | -
catalase (No2) | pmet_r_0256 [peroxisome] + 2.2222e-09 prot_C5E502 [cytoplasm] → 2 H2O [peroxisome] + oxygen [peroxisome] | several | - | ZYRO0E10318g | -
hexokinase (D-fructose:ATP) (arm) | ATP + D-fructose → pmet_r_0533 | cytoplasm | - | C5DS77_ZYGRC or C5E4Z1_ZYGRC | -
hexokinase (D-fructose:ATP) (No1) | pmet_r_0533 + 4.9781e-06 prot_C5DS77 → ADP + D-fructose 6-phosphate + H+ | cytoplasm | - | C5DS77_ZYGRC | -
hexokinase (D-fructose:ATP) (No2) | pmet_r_0533 + 4.9781e-06 prot_C5E4Z1 → ADP + D-fructose 6-phosphate + H+ | cytoplasm | - | C5E4Z1_ZYGRC | -
hexokinase (D-glucose:ATP) (arm) | ATP + D-glucose → pmet_r_0534 | cytoplasm | - | C5DS77_ZYGRC or ZYRO0F17864g or C5E4Z1_ZYGRC | -
hexokinase (D-glucose:ATP) (No1) | 4.9781e-06 prot_C5DS77 + pmet_r_0534 → ADP + D-glucose 6-phosphate + H+ | cytoplasm | - | C5DS77_ZYGRC | -
hexokinase (D-glucose:ATP) (No2) | pmet_r_0534 + 4.9781e-06 prot_C5DZ34 → ADP + D-glucose 6-phosphate + H+ | cytoplasm | - | ZYRO0F17864g | -
hexokinase (D-glucose:ATP) (No3) | 4.9781e-06 prot_C5E4Z1 + pmet_r_0534 → ADP + D-glucose 6-phosphate + H+ | cytoplasm | - | C5E4Z1_ZYGRC | -
hexokinase (D-mannose:ATP) (arm) | ATP + D-mannose → pmet_r_0535 | cytoplasm | - | C5DS77_ZYGRC or C5E4Z1_ZYGRC | -
hexokinase (D-mannose:ATP) (No1) | 4.9781e-06 prot_C5DS77 + pmet_r_0535 → ADP + D-mannose 6-phosphate + H+ | cytoplasm | - | C5DS77_ZYGRC | -
hexokinase (D-mannose:ATP) (No2) | 4.9781e-06 prot_C5E4Z1 + pmet_r_0535 → ADP + D-mannose 6-phosphate + H+ | cytoplasm | - | C5E4Z1_ZYGRC | -
isocitrate dehydrogenase (NADP+), peroxisomal (arm) | isocitrate + NADP(+) → pmet_r_0661 | peroxisome | - | ZYRO0E05016g or C5DRZ2_ZYGRC | -
isocitrate dehydrogenase (NADP+), peroxisomal (No1) | 4.7646e-06 prot_C5E4D4 [cytoplasm] + pmet_r_0661 [peroxisome] → 2-oxoglutarate [peroxisome] + carbon dioxide [peroxisome] + NADPH [peroxisome] | several | - | ZYRO0E05016g | -
isocitrate dehydrogenase (NADP+), peroxisomal (No2) | 4.7646e-06 prot_C5DRZ2 [cytoplasm] + pmet_r_0661 [peroxisome] → 2-oxoglutarate [peroxisome] + carbon dioxide [peroxisome] + NADPH [peroxisome] | several | - | C5DRZ2_ZYGRC | -
L-threonine deaminase (No1) | L-threonine [mitochondrion] + 9.6787e-07 prot_C5DQT2 [cytoplasm] → 2-oxobutanoate [mitochondrion] + ammonium [mitochondrion] | several | - | C5DQT2_ZYGRC | -
tetrahydrofolate aminomethyltransferase (No1) | 5,10-methenyl-THF [mitochondrion] + H2O [mitochondrion] + 3.0899e-07 prot_C5DPI0 [cytoplasm] + 3.0899e-07 prot_C5DSK7 [cytoplasm] + 3.0899e-07 prot_C5DXA8 [cytoplasm] + 3.0899e-07 prot_C5E4R6 [cytoplasm] → 5-formyltetrahydrofolic acid [mitochondrion] + H+ [mitochondrion] | several | - | C5DSK7_ZYGRC and C5DPI0_ZYGRC and C5DXA8_ZYGRC and C5E4R6_ZYGRC | -
alanine glyoxylate aminotransferase | glyoxylate + L-alanine → L-glycine + pyruvate | cytoplasm | 2.6.1.44 | C5DX89_ZYGRC | -
isocitrate lyase | isocitrate → glyoxylate + succinate | cytoplasm | 4.1.3.1, 4.1.3.30 | C5DTG2_ZYGRC | -
citrate to cis-aconitate(3-), cytoplasmic (arm) | citrate → pmet_r_0303 | cytoplasm | - | C5DUM4_ZYGRC or C5E1M3_ZYGRC | -
citrate to cis-aconitate(3-), cytoplasmic (No1) | 1.382e-10 prot_C5DUM4 + pmet_r_0303 → cis-aconitate + H2O | cytoplasm | - | C5DUM4_ZYGRC | -
cis-aconitate(3-) to isocitrate (arm) | cis-aconitate + H2O → pmet_r_2305 | cytoplasm | - | C5DUM4_ZYGRC or C5E1M3_ZYGRC | -
cis-aconitate(3-) to isocitrate (No1) | 1.382e-10 prot_C5DUM4 + pmet_r_2305 → isocitrate | cytoplasm | - | C5DUM4_ZYGRC | -
cis-aconitate(3-) to isocitrate (reversible) (arm) | isocitrate → pmet_r_2305_REV | cytoplasm | - | C5DUM4_ZYGRC or C5E1M3_ZYGRC | -
cis-aconitate(3-) to isocitrate (reversible) (No1) | 1.382e-10 prot_C5DUM4 + pmet_r_2305_REV → cis-aconitate + H2O | cytoplasm | - | C5DUM4_ZYGRC | -
citrate to cis-aconitate(3-), cytoplasmic (reversible) (arm) | cis-aconitate + H2O → pmet_r_0303_REV | cytoplasm | - | C5DUM4_ZYGRC or C5E1M3_ZYGRC | -
citrate to cis-aconitate(3-), cytoplasmic (reversible) (No1) | 1.382e-10 prot_C5DUM4 + pmet_r_0303_REV → citrate | cytoplasm | - | C5DUM4_ZYGRC | -
citrate to cis-aconitate(3-), cytoplasmic (reversible) (No2) | 1.382e-10 prot_C5E1M3 + pmet_r_0303_REV → citrate | cytoplasm | - | C5E1M3_ZYGRC | -
cis-aconitate(3-) to isocitrate (reversible) (No2) | 1.382e-10 prot_C5E1M3 + pmet_r_2305_REV → cis-aconitate + H2O | cytoplasm | - | C5E1M3_ZYGRC | -
cis-aconitate(3-) to isocitrate (No2) | 1.382e-10 prot_C5E1M3 + pmet_r_2305 → isocitrate | cytoplasm | - | C5E1M3_ZYGRC | -
citrate to cis-aconitate(3-), cytoplasmic (No2) | 1.382e-10 prot_C5E1M3 + pmet_r_0303 → cis-aconitate + H2O | cytoplasm | - | C5E1M3_ZYGRC | -
formaldehyde dehydrogenase (No1) | formaldehyde + glutathione + NAD + 3.1458e-06 prot_C5DYB4 → H+ + NADH + S-formylglutathione | cytoplasm | - | C5DYB4_ZYGRC | -
S-formylglutathione hydralase (No1) | H2O + S-formylglutathione + 2.3946e-06 prot_C5E1H2 → formate + glutathione + H+ | cytoplasm | - | ZYRO0G20944g | -
formate dehydrogenase (arm) | formate + NAD → pmet_r_0445 | cytoplasm | - | ZYRO0G18876g or ZYRO0G19866g or ZYRO0G19866g or ZYRO0G19866g | -
formate dehydrogenase (No1) | pmet_r_0445 + 8.9606e-06 prot_C5E184 → carbon dioxide + NADH | cytoplasm | - | ZYRO0G18876g | -
formate dehydrogenase (No2) | pmet_r_0445 + 8.9606e-06 prot_C5E1C4 → carbon dioxide + NADH | cytoplasm | - | ZYRO0G19866g | -
S-formylglutathione hydralase (reversible) (No1) | formate + glutathione + H+ + 2.3946e-06 prot_C5E1H2 → H2O + S-formylglutathione | cytoplasm | - | ZYRO0G20944g | -
itaconate-CoA ligase (ADP-forming) (No1) | ATP [mitochondrion] + coenzyme A [mitochondrion] + itaconate [mitochondrion] + 4.7241e-06 prot_C5DW24 [cytoplasm] + 4.7241e-06 prot_C5DYJ8 [cytoplasm] → ADP [mitochondrion] + itaconyl-CoA [mitochondrion] + phosphate [mitochondrion] | several | - | C5DYJ8_ZYGRC and C5DW24_ZYGRC | -
itaconate-CoA ligase (ADP-forming) (reversible) (No1) | ADP [mitochondrion] + itaconyl-CoA [mitochondrion] + phosphate [mitochondrion] + 1.2626e-05 prot_C5DW24 [cytoplasm] + 1.2626e-05 prot_C5DYJ8 [cytoplasm] → ATP [mitochondrion] + coenzyme A [mitochondrion] + itaconate [mitochondrion] | several | - | C5DYJ8_ZYGRC and C5DW24_ZYGRC | -

Genes: C5DXE7_ZYGRC, ZYRO0C11484g, C5DPE5_ZYGRC, C5DX89_ZYGRC, C5E4A5_ZYGRC, C5E1M5_ZYGRC, C5DS74_ZYGRC, C5DTW4_ZYGRC, C5DRC2_ZYGRC, C5DTE8_ZYGRC, C5DV03_ZYGRC, C5DW19_ZYGRC, C5DTG2_ZYGRC, ZYRO0C01628g, C5DZ64_ZYGRC, ZYRO0F15774g, C5DQ43_ZYGRC, C5DSE8_ZYGRC, C5DQP3_ZYGRC, C5DXF8_ZYGRC, C5DSF5_ZYGRC, C5DS15_ZYGRC, ZYRO0B03322g, C5DQQ9_ZYGRC, C5DR16_ZYGRC, C5DX25_ZYGRC, C5E421_ZYGRC, ZYRO0C16632g, C5DV40_ZYGRC, C5E412_ZYGRC, C5DPF1_ZYGRC, C5DSJ7_ZYGRC, C5DYN3_ZYGRC, ZYRO0C12562g, ZYRO0G03410g, C5DYB4_ZYGRC, C5DRL3_ZYGRC, C5DZC7_ZYGRC, ZYRO0C17842g, ZYRO0G22462g, C5DXX0_ZYGRC, ZYRO0E10318g, C5DUM4_ZYGRC, C5E1M3_ZYGRC, C5E4J1_ZYGRC, C5DTS1_ZYGRC, ZYRO0G18876g, ZYRO0G19866g, C5DYT8_ZYGRC, C5DP01_ZYGRC, C5E0E4_ZYGRC, C5DSK7_ZYGRC, C5DPI0_ZYGRC, C5DXA8_ZYGRC, C5E4R6_ZYGRC, C5DRK3_ZYGRC, C5DX90_ZYGRC, C5DY60_ZYGRC, C5DP90_ZYGRC, C5DS77_ZYGRC, C5E4Z1_ZYGRC, ZYRO0F17864g, ZYRO0E05016g, C5DRZ2_ZYGRC, C5DYJ8_ZYGRC, C5DW24_ZYGRC, C5DQT2_ZYGRC, C5E3W9_ZYGRC, C5DSS7_ZYGRC, C5DRF9_ZYGRC, C5DVS9_ZYGRC, ZYRO0D07876g, C5DTI9_ZYGRC, C5E496_ZYGRC, ZYRO0A05896g, C5DWG5_ZYGRC, ZYRO0C04818g, C5DQ72_ZYGRC, C5DSP9_ZYGRC, C5DP81_ZYGRC, C5DV84_ZYGRC, C5DV34_ZYGRC, ZYRO0G20944g, ZYRO0C03828g, C5DTR7_ZYGRC, C5E1E5_ZYGRC, C5DZW6_ZYGRC, ZYRO0A12914g, C5E0G0_ZYGRC